Autoimmune thyroid disease - Macaca thibetana thibetana (Pere David's macaque)
KEGG pathway mthb05320
Organism: Macaca thibetana thibetana (Pere David's macaque) (Eukaryotes > Animals > Mammals > Primates)
Genes are placed on KEGG's reference pathway by orthology. The organism may not use every step.
Class: Human Diseases > Immune disease

The classification of autoimmune throid disease (AITD) includes Hashimoto's thyroiditis (HT) or chronic autoimmune thyroiditis and its variants, Graves' disease (GD) and autoimmune atrophic thyroiditis or primary myxedema. HT is characterized by the presence of goitre, thyroid autoantibodies against thyroid peroxidase (TPO) and thyroglobulin (Tg) in serum and varying degrees of thyroid dysfunction. During HT, self-reactive CD4+ T lymphocytes (Th) recruit B cells and CD8+ T cells (CTL) into the thyroid. Disease progression leads to the death of thyroid cells and hypothyroidism. Both autoantibodies and thyroid-specific cytotoxic T lymphocytes (CTLs) have been proposed to be responsible for autoimmune thyrocyte depletion. In GD, the TSH-R is the most important autoantigen. Antibodies directed against it mimic the effects of the hormone on thyroid cells, TSH, stimulating autonomous production of thyroxine and triiodothyronine and causing hyperthyroidism. The presence of TSH-R-blocking antibodies that bind the TSH receptor in a similar fashion to the antibodies in patients with Grave's disease but that block rather than activate the receptor explains some cases of atrophic hypothyroidism.

## Interactions and regulation (reference wiring, genes placed by orthology)
* Key: -> activation, -| inhibition, => induced expression, =| repressed expression, --- binding, -+- dissociation, ..> indirect effect, -/- lost interaction, ... state change.
* CD80/CD86 -> CD28
* 126952222 [MHC2] group (126952222 [MHC2], 126952695 [MHC2], 126952697 [MHC2], 126952698 [MHC2], 126952699 [MHC2], 126952700 [MHC2], 126952701 [MHC2], 126952702 [MHC2], 126952777 [MHC2], 126952785 [MHC2], 126952790 [MHC2], 126952792 [MHC2], 126952793 [MHC2], 126952833 [MHC2]) -> 126958307 [TRAV]/126951109 [TRBV]
* FASLG -> FAS
* 126947251 [MHC1] group (126947251 [MHC1], 126947252 [MHC1], 126953081 [MHC1], 126953085 [MHC1], 126953093 [MHC1], 126953095 [MHC1], 126953097 [MHC1], 126953098 [MHC1], 126953131 [MHC1], 126953169 [MHC1]) -> 126958307 [TRAV]/126951109 [TRBV]
* CD40LG -> CD40
* CD86 -> CD28

## Genes
* TPO (126933457): thyroid peroxidase [K00431; EC 1.11.1.8]
* GZMB (126959475): granzyme B [K01353; EC 3.4.21.79]
* CD40 (126963852): tumor necrosis factor receptor superfamily member 5 isoform X1 [K03160]
* CD40LG (126946644): CD40 ligand [K03161]
* TSHR (126958121): thyrotropin receptor [K04249]
* FASLG (126941397): tumor necrosis factor ligand superfamily member 6 [K04389]
* FAS (126963192): tumor necrosis factor receptor superfamily member 6 isoform X1 [K04390]
* TSHB (126930833): thyrotropin subunit beta [K05251]
* CD80 (126947748): T-lymphocyte activation antigen CD80 [K05412]
* CD86 (126949219): T-lymphocyte activation antigen CD86 isoform X1 [K05413]
* 126937598: interferon alpha-14 [K05414]
* 126937600: interferon alpha-4-like [K05414]
* 126937601: interferon alpha-17 [K05414]
* 126937602: interferon alpha-17-like [K05414]
* 126937603: interferon alpha-17-like [K05414]
* 126937604: interferon alpha-17-like [K05414]
* 126937605: LOW QUALITY PROTEIN: interferon alpha-10-like [K05414]
* 126937606: interferon alpha-10-like [K05414]
* 126937607: interferon alpha-1/13-like [K05414]
* 126937608: interferon alpha-1/13 [K05414]
* 126937609: interferon alpha-1/13-like [K05414]
* 126937610: interferon alpha-6 [K05414]
* 126937611: interferon alpha-4 [K05414]
* IFNA8 (126937612): interferon alpha-8 [K05414]
* 126937613: interferon alpha-2 [K05414]
* IFNA21 (126937615): interferon alpha-21 [K05414]
* 126947451: interferon alpha-10-like [K05414]
* IL5 (126956041): interleukin-5 [K05428]
* IL2 (126955754): interleukin-2 [K05429]
* IL4 (126956021): interleukin-4 isoform X1 [K05430]
* IL10 (126949419): interleukin-10 isoform X1 [K05443]
* CD28 (126932199): T-cell-specific surface glycoprotein CD28 isoform X1 [K06470]
* CTLA4 (126932198): cytotoxic T-lymphocyte protein 4 isoform X1 [K06538]
* 126947251: class I histocompatibility antigen, Gogo-B*0101 alpha chain-like isoform X1 [K06751]
* 126947252: class I histocompatibility antigen, Gogo-B*0103 alpha chain-like [K06751]
* 126953081: patr class I histocompatibility antigen, A-126 alpha chain-like isoform X1 [K06751]
* 126953085: mamu class I histocompatibility antigen, alpha chain F-like isoform X1 [K06751]
* 126953093: class I histocompatibility antigen, Gogo-B*0103 alpha chain-like [K06751]
* 126953095: patr class I histocompatibility antigen, B-1 alpha chain-like isoform X1 [K06751]
* 126953097: LOW QUALITY PROTEIN: patr class I histocompatibility antigen, B-2 alpha chain-like [K06751]
* 126953098: popy class I histocompatibility antigen, alpha chain E isoform X1 [K06751]
* 126953131: saoe class I histocompatibility antigen, A alpha chain-like isoform X1 [K06751]
* 126953169: patr class I histocompatibility antigen, A-5 alpha chain-like [K06751]
* 126952222: MHC class II antigen [K06752]
* 126952695: MHC class II antigen [K06752]
* 126952697: MHC class II antigen [K06752]
* 126952698: MHC class II antigen [K06752]
* 126952699: MHC class II antigen [K06752]
* 126952700: MHC class II antigen [K06752]
* 126952701: MHC class II antigen [K06752]
* 126952702: MHC class II antigen [K06752]
* 126952777: MHC class II antigen [K06752]
* 126952785: MHC class II antigen [K06752]
* 126952790: MHC class II antigen [K06752]
* 126952792: MHC class II antigen [K06752]
* 126952793: MHC class II antigen [K06752]
* 126952833: MHC class II antigen [K06752]
* PRF1 (126962506): perforin 1 [K07818]
* CGA (126951979): glycoprotein hormones alpha chain [K08522]
* 126958307: T cell receptor alpha chain V region [K10784]
* 126951109: T-cell receptor beta chain V region [K10785]
* TG (126960638): thyroglobulin [K10809]
